Transport, Outer Membrane Porin in Dokdonia donghaensis DSW 1
Subsystem of EMBL GEMs Dokdonia donghaensis DSW 1, a genome-scale metabolic model of Dokdonia donghaensis DSW 1. It holds 54 reactions and 3 genes.
The model file names no subsystems; reactions are grouped by the subsystem or pathway that their identifiers have in BiGG, VMH, KEGG or MetaCyc, so a group may be only a fragment of its pathway.

1. 3-hydroxypropionate transport via diffusion (extracellular to periplasm) (3HPPtex)
   3-Hydroxypropanoate [extracellular space] <=> 3-Hydroxypropanoate [periplasm]

2. 5-Dehydro-D-gluconate transport via diffusion (extracellular to periplasm) (5DGLCNtex)
   5-Dehydro-D-gluconate [extracellular space] <=> 5-Dehydro-D-gluconate [periplasm]

3. Acetate transport via diffusion (extracellular to periplasm) (ACtex)
   Acetate [extracellular space] <=> Acetate [periplasm]
   Genes: WP_035325917.1 or WP_035326155.1

4. L-asparagine transport via diffusion (extracellular to periplasm) (ASNtex)
   L-Asparagine [extracellular space] <=> L-Asparagine [periplasm]

5. Butyrate transport via diffusion (extracellular to periplasm) (BUTtex)
   Butyrate (n-C4:0) [extracellular space] <=> Butyrate (n-C4:0) [periplasm]
   Genes: WP_035325917.1 or WP_035326155.1

6. Calcium (Ca+2) transport via diffusion (extracellular to periplasm) (CA2tex), EC 3.6.3.8
   Calcium [extracellular space] <=> Calcium [periplasm]
   Genes: WP_035325917.1 or WP_035326155.1

7. Cadmium (Cd+2) transport via diffusion (extracellular to periplasm) (CD2tex)
   Cadmium [extracellular space] <=> Cadmium [periplasm]
   Genes: WP_035325917.1 or WP_035326155.1

8. Chloride (Cl-1) transport via diffusion (extracellular to periplasm) (CLtex)
   Chloride [extracellular space] <=> Chloride [periplasm]
   Genes: WP_035325917.1 or WP_035326155.1

9. CO2 transport via diffusion (extracellular to periplasm) (CO2tex)
   CO2 [extracellular space] <=> CO2 [periplasm]
   Genes: WP_035325917.1 or WP_035326155.1

10. Cobalt (Co+2) transport via diffusion (extracellular to periplasm) (COBALT2tex)
   Co2+ [extracellular space] <=> Co2+ [periplasm]
   Genes: WP_035325917.1 or WP_035326155.1

11. Copper (Cu+2) transport via diffusion (extracellular to periplasm) (CU2tex)
   Cu2+ [extracellular space] <=> Cu2+ [periplasm]
   Genes: WP_035325917.1 or WP_035326155.1

12. D-Alanine transport via diffusion (extracellular to periplasm) (DALAtex)
   D-Alanine [extracellular space] <=> D-Alanine [periplasm]

13. D-arabinose transport via diffusion (extracellular to periplasm) (DARBtex)
   D Arabinose [extracellular space] <=> D Arabinose [periplasm]
   Genes: WP_035326374.1

14. Ethanol transport via diffusion (extracellular to periplasm) (ETOHtex)
   Ethanol [extracellular space] <=> Ethanol [periplasm]
   Genes: WP_035325917.1 or WP_035326155.1

15. Iron (II) transport via diffusion (extracellular to periplasm) (FE2tex)
   Fe2+ [extracellular space] <=> Fe2+ [periplasm]
   Genes: WP_035325917.1 or WP_035326155.1

16. Iron (III) transport via diffusion (extracellular to periplasm) (FE3tex)
   Fe3+ [extracellular space] <=> Fe3+ [periplasm]
   Genes: WP_035325917.1 or WP_035326155.1

17. Formate transport via diffusion (extracellular to periplasm) (FORtex)
   Formate [extracellular space] <=> Formate [periplasm]
   Genes: WP_035325917.1 or WP_035326155.1

18. D-glucose 1-phosphate transport via diffusion (G1Ptex)
   D-Glucose 1-phosphate [extracellular space] <=> D-Glucose 1-phosphate [periplasm]

19. Glycero-3-phosphoethanolamine transport via diffusion (extracellular to periplasm) (G3PEtex)
   Sn-Glycero-3-phosphoethanolamine [extracellular space] <=> Sn-Glycero-3-phosphoethanolamine [periplasm]

20. D-galactose 1-phosphate transport via diffusion (extracellular to periplasm) (GAL1Ptex)
   Alpha-D-Galactose 1-phosphate [extracellular space] <=> Alpha-D-Galactose 1-phosphate [periplasm]

21. D-galactose transport via diffusion (extracellular to periplasm) (GALtex)
   D-Galactose [extracellular space] <=> D-Galactose [periplasm]

22. D-galacturonate transport via diffusion (extracellular to periplasm) (GALURtex)
   D-Galacturonate [extracellular space] <=> D-Galacturonate [periplasm]
   Genes: WP_035325917.1 or WP_035326155.1

23. D-glucuronat transport via diffusion (extracellular to periplasm) (GLCURtex)
   D-Glucuronate [extracellular space] <=> D-Glucuronate [periplasm]
   Genes: WP_035325917.1 or WP_035326155.1

24. L-glutamine transport via diffusion (extracellular to periplasm) (GLNtex)
   L-Glutamine [extracellular space] <=> L-Glutamine [periplasm]

25. Glycerol transport via diffusion (extracellular to periplasm) (GLYCtex)
   Glycerol [extracellular space] <=> Glycerol [periplasm]
   Genes: WP_035325917.1 or WP_035326155.1

26. Glutathione transport via diffusion (extracellular to periplasm) (GTHRDtex)
   Reduced glutathione [extracellular space] <=> Reduced glutathione [periplasm]

27. H2O transport via diffusion (extracellular to periplasm) (H2Otex)
   H2O [extracellular space] <=> H2O [periplasm]
   Genes: WP_035325917.1 or WP_035326155.1 (can also be spontaneous)

28. Hydrogen transport via diffusion (extracellular to periplasm) (H2tex)
   H2 [extracellular space] <=> H2 [periplasm]
   Genes: WP_035325917.1 or WP_035326155.1

29. Proton transport via diffusion (extracellular to periplasm) (Htex)
   H+ [extracellular space] <=> H+ [periplasm]
   Genes: WP_035325917.1 or WP_035326155.1

30. Hypoxanthine transport via diffusion (extracellular to periplasm) (HYXNtex)
   Hypoxanthine [extracellular space] <=> Hypoxanthine [periplasm]
   Genes: WP_035325917.1 or WP_035326155.1

31. L-idonate transport via diffusion (extracellular to periplasm) (IDONtex)
   L-Idonate [extracellular space] <=> L-Idonate [periplasm]

32. L-isoleucine transport via diffusion (extracellular to periplasm) (ILEtex)
   L-Isoleucine [extracellular space] <=> L-Isoleucine [periplasm]
   Genes: WP_035325917.1 or WP_035326155.1

33. Inositol transport via diffusion (extracellular to periplasm) (INSTtex)
   Myo-Inositol [extracellular space] <=> Myo-Inositol [periplasm]

34. Potassium transport via diffusion (extracellular to periplasm) (Ktex)
   Potassium [extracellular space] <=> Potassium [periplasm]
   Genes: WP_035325917.1 or WP_035326155.1

35. L-alanyl-L-glutamate transport via diffusion (extracellular to periplasm) (LALALGLUtex)
   L-alanine-L-glutamate [extracellular space] <=> L-alanine-L-glutamate [periplasm]

36. L-leucine transport via diffusion (extracellular to periplasm) (LEUtex)
   L-Leucine [extracellular space] <=> L-Leucine [periplasm]
   Genes: WP_035325917.1 or WP_035326155.1

37. L-lysine transport via diffusion (extracellular to periplasm) (LYStex)
   L-Lysine [extracellular space] <=> L-Lysine [periplasm]
   Genes: WP_035325917.1 or WP_035326155.1

38. Methanol transport via diffusion (extracellular to periplasm) (MEOHtex)
   Methanol [extracellular space] <=> Methanol [periplasm]
   Genes: WP_035325917.1 or WP_035326155.1

39. Magnesium (Mg+2) transport via diffusion (extracellular to periplasm) (MG2tex)
   Magnesium [extracellular space] <=> Magnesium [periplasm]
   Genes: WP_035325917.1 or WP_035326155.1

40. Manganese (Mn+2) transport via diffusion (extracellular to periplasm) (MNtex)
   Mn2+ [extracellular space] <=> Mn2+ [periplasm]
   Genes: WP_035325917.1 or WP_035326155.1

41. Sodium transport via diffusion (extracellular to periplasm) (NAtex)
   Sodium [extracellular space] <=> Sodium [periplasm]
   Genes: WP_035325917.1 or WP_035326155.1

42. Ammonia transport via diffusion (extracellular to periplasm) (NH4tex)
   Ammonium [extracellular space] <=> Ammonium [periplasm]
   Genes: WP_035325917.1 or WP_035326155.1 (can also be spontaneous)

43. Nickel transport via diffusion (extracellular to periplasm) (NI2tex)
   Nickel [extracellular space] <=> Nickel [periplasm]
   Genes: WP_035325917.1 or WP_035326155.1

44. Nitrite transport via diffusion (extracellular to periplasm) (NO2tex)
   Nitrite [extracellular space] <=> Nitrite [periplasm]
   Genes: WP_035325917.1 or WP_035326155.1

45. Nitrate transport via diffusion (extracellular to periplasm) (NO3tex)
   Nitrate [extracellular space] <=> Nitrate [periplasm]
   Genes: WP_035325917.1 or WP_035326155.1

46. Phosphate transport via diffusion (extracellular to periplasm) (PItex)
   Phosphate [extracellular space] <=> Phosphate [periplasm]
   Genes: WP_035325917.1 or WP_035326155.1

47. Propionate transport via diffusion (PPAtex)
   Propionate (n-C3:0) [extracellular space] <=> Propionate (n-C3:0) [periplasm]
   Genes: WP_035325917.1 or WP_035326155.1

48. L-Prolinylglycine transport via diffusion (extracellular to periplasm) (PROGLYtex)
   L-Prolinylglycine [extracellular space] <=> L-Prolinylglycine [periplasm]

49. Pyruvate transport via diffusion (extracellular to periplasm) (PYRtex)
   Pyruvate [extracellular space] <=> Pyruvate [periplasm]
   Genes: WP_035325917.1 or WP_035326155.1

50. Sulfate transport via diffusion (extracellular to periplasm) (SO4tex)
   Sulfate [extracellular space] <=> Sulfate [periplasm]
   Genes: WP_035325917.1 or WP_035326155.1

51. D-tartrate transport via diffusion (extracellular to periplasm) (TARTRDtex)
   D-tartrate [extracellular space] <=> D-tartrate [periplasm]

52. Thiosulfate transport via diffusion (extracellular to periplasm) (TSULtex)
   Thiosulfate [extracellular space] <=> Thiosulfate [periplasm]
   Genes: WP_035325917.1 or WP_035326155.1

53. L-valine transport via diffusion (extracellular to periplasm) (VALtex)
   L-Valine [extracellular space] <=> L-Valine [periplasm]
   Genes: WP_035325917.1 or WP_035326155.1

54. Zinc (Zn+2) transport via diffusion (extracellular to periplasm) (Zn2tex)
   Zinc [extracellular space] <=> Zinc [periplasm]
   Genes: WP_035325917.1 or WP_035326155.1